Organism: Anacardium occidentale
Source: CashewCyc enzyme list, placed on PMN pathways by enzyme name (computationally predicted pathway/genome database)

Steps:
1. campesterol => campest-4-en-3β-ol (EC 5.3.3.1)
   no enzyme is linked to this step in the database
2. campest-4-en-3β-ol + NAD+ => campest-4-en-3-one + NADH + H+ (EC 1.1.1.357)
   no enzyme is linked to this step in the database
3. H+ + campest-4-en-3-one + dioxygen + NADPH => (22α)-hydroxy-campest-4-en-3-one + H2O + NADP+ (EC 1.14.13)
   enzyme: campest-4-en-3-one hydroxylase, encoded by Anaoc.0014s0893, Anaoc.0017s0258, Anaoc.0014s0892, Anaoc.0610s0003, Anaoc.0610s0004, Anaoc.0002s1015, Anaoc.0006s0413, Anaoc.0001s0948, Anaoc.0999s0008
4. H+ + campesterol + dioxygen + NADPH => (22α)-hydroxy-campesterol + H2O + NADP+ (EC 1.14.13)
   enzyme: campesterol,NADPH:oxygen oxidoreductase, encoded by Anaoc.0014s0893, Anaoc.0017s0258, Anaoc.0014s0892, Anaoc.0610s0003, Anaoc.0610s0004, Anaoc.0002s1015, Anaoc.0006s0413, Anaoc.0001s0948, Anaoc.0999s0008
5. (22α)-hydroxy-campesterol + an oxidized electron carrier => (22α)-hydroxy-campest-4-en-3-one + a reduced two electron carrier (EC 1.1.99)
   no enzyme is linked to this step in the database
6. H+ + (22α)-hydroxy-campest-4-en-3-one + NADPH => (22S,24R)-22-hydroxy-5α-ergostan-3-one + NADP+ (EC 1.3.1)
   no enzyme is linked to this step in the database
   follows step 3
7. H+ + campest-4-en-3-one + NADPH => (5α)-campestan-3-one + NADP+ (EC 1.3.1)
   no enzyme is linked to this step in the database
   follows step 2
8. H+ + (5α)-campestan-3-one + dioxygen + NADPH => (22S,24R)-22-hydroxy-5α-ergostan-3-one + H2O + NADP+ (EC 1.14.13)
   no enzyme is linked to this step in the database
9. (22S,24R)-22-hydroxy-5α-ergostan-3-one + a reduced two electron carrier => 6-deoxocathasterone + an oxidized electron carrier (EC 1.1)
   no enzyme is linked to this step in the database
   follows step 6
10. (5α)-campestan-3-one + a reduced two electron carrier => campestanol + an oxidized electron carrier (EC 1.1)
   no enzyme is linked to this step in the database
   follows step 7
11. H+ + campestanol + dioxygen + NADPH => 6-deoxocathasterone + H2O + NADP+ (EC 1.14.13)
   enzyme: campestanol hydroxylase, encoded by Anaoc.0014s0893, Anaoc.0017s0258, Anaoc.0014s0892, Anaoc.0610s0003, Anaoc.0610s0004, Anaoc.0002s1015, Anaoc.0006s0413, Anaoc.0001s0948, Anaoc.0999s0008
12. 6-deoxocathasterone + dioxygen + a reduced two electron carrier => 6-deoxoteasterone + H2O + an oxidized electron carrier (EC 1.14.99)
   enzyme: 6-deoxocathasterone hydroxylase, encoded by Anaoc.0646s0020, Anaoc.0016s1047, Anaoc.0011s0858
   follows step 9
13. 6-deoxoteasterone + an oxidized electron carrier => 3-dehydro-6-deoxoteasterone + a reduced two electron carrier (EC 1.1)
   no enzyme is linked to this step in the database
14. (22S,24R)-22-hydroxy-5α-ergostan-3-one + dioxygen + NADPH + H+ => 3-dehydro-6-deoxoteasterone + NADP+ + H2O (EC 1.14.13.112)
   enzyme: (22S)-22-hydroxy-5alpha-campestan-3-one C-23 hydroxylase, encoded by Anaoc.0017s0187, Anaoc.0631s0008, Anaoc.0007s0571, Anaoc.0004s1066, Anaoc.0001s1076
   follows step 6
15. H+ + (22α)-hydroxy-campest-4-en-3-one + NADPH + dioxygen => (22R,23R)-22,23-dihydroxy-campest-4-en-3-one + NADP+ + H2O (EC 1.14.13)
   enzyme: (22S)-22-hydroxy-campest-4-en-3-one C-23 hydroxylase, encoded by Anaoc.0017s0187, Anaoc.0631s0008, Anaoc.0007s0571, Anaoc.0004s1066, Anaoc.0001s1076
   follows step 5
16. H+ + (22α)-hydroxy-campesterol + NADPH + dioxygen => (22R,23R)-22,23-dihydroxycampesterol + NADP+ + H2O (EC 1.14.13)
   enzyme: (22S)-22-hydroxy-campesterol C-23 hydroxylase, encoded by Anaoc.0017s0187, Anaoc.0631s0008, Anaoc.0007s0571, Anaoc.0004s1066, Anaoc.0001s1076
   follows step 4
17. (22R,23R)-22,23-dihydroxycampesterol + an oxidized electron carrier => (22R,23R)-22,23-dihydroxy-campest-4-en-3-one + a reduced two electron carrier (EC 1.1.99)
   no enzyme is linked to this step in the database
18. (22R,23R)-22,23-dihydroxy-campest-4-en-3-one + a reduced two electron carrier => 3-dehydro-6-deoxoteasterone + an oxidized electron carrier (EC 1.1)
   no enzyme is linked to this step in the database
   follows step 15
19. 3-dehydro-6-deoxoteasterone + a reduced two electron carrier => 6-deoxotyphasterol + an oxidized electron carrier (EC 1.1)
   no enzyme is linked to this step in the database
   follows step 14, 13
20. a reduced two electron carrier + (22S,24R)-22-hydroxy-5α-ergostan-3-one => 3-epi-6-deoxocathasterone + an oxidized electron carrier (EC 1.1.99)
   no enzyme is linked to this step in the database
   follows step 6
21. H+ + 3-epi-6-deoxocathasterone + NADPH + dioxygen => 6-deoxotyphasterol + NADP+ + H2O (EC 1.14.13)
   enzyme: 3-epi-6-deoxocathasterone C-23 hydroxylase, encoded by Anaoc.0017s0187, Anaoc.0631s0008, Anaoc.0007s0571, Anaoc.0004s1066, Anaoc.0001s1076

Genes (17): Anaoc.0014s0893, Anaoc.0017s0258, Anaoc.0014s0892, Anaoc.0610s0003, Anaoc.0610s0004, Anaoc.0002s1015, Anaoc.0006s0413, Anaoc.0001s0948, Anaoc.0999s0008, Anaoc.0646s0020, Anaoc.0016s1047, Anaoc.0011s0858, Anaoc.0017s0187, Anaoc.0631s0008, Anaoc.0007s0571, Anaoc.0004s1066, Anaoc.0001s1076

The pathway described above is: brassinosteroid biosynthesis II

Identifier: PWY-2582
Synonyms: brassinosteroid biosynthesis - C-22 oxidation branch
Pathway class: Brassinosteroid Biosynthesis
Part of: superpathway of C28 brassinosteroid biosynthesis
Linked pathways: 6-deoxotyphasterol -> brassinosteroid biosynthesis I
Evidence in the reference record: experimental
References: PMID 10377996, 12376657, 17138693

Summary (from the reference record of this pathway):
Brassinosteroids are steroidal hormones that regulate the growth and development of plants. Brassinosteroids are C27, C28 and C29 steroids depending on their C-24 alkyl substituents. More than 50 free, naturally occurring brassinosteroids have been identified in plants, of which brassinolide (BL) is the most biologically active C28, and together with its C28 congeners, is distributed widely in the plant kingdom [PMID 15012241]. The biosynthesis pathway of brassinolide was initially elucidated using cultured Catharanthus roseus cells. Extensive metabolic studies suggested parallel-branched brassinolide pathways, namely the early and late C-6 oxidation pathways [PMID 14502988]. It has been proposed that the late C-6 oxidation pathway plays a predominant role in the light, whereas the early C-6 oxidation pathway is dominant in the dark (see brassinosteroid biosynthesis I) [PMID 10982435]. Recent studies suggest that there is a crosstalk between these parallel pathways, implying that they are not totally autonomous. The operation of an early C-22 oxidation branch of the brassinosteroid biosynthetic pathway has also been demonstrated [PMID 12376657]. The existence of this alternative biosynthesis branch has been postulated from the study of the Arabidopsis thaliana sax1 and det2 mutants. This novel bypass pathway is composed of C22-hydroxylated compounds. The sax1 phenotype could be rescued by application of synthetic 22α-hydroxy-campest-4-en-3-one and 22α-hydroxy-5α-campestan-3-one. These compounds have since been detected in planta [PMID 12376657, 11489171]. This C22α-hydroxy pathway seems to be active in the dark as, under those conditions, its compounds can also phenotypically restore dwf4 and det2 [PMID 10377996]. The Arabidopsis DWF4 which encodes a CYP90B1 monooxygenase was subsequently cloned. In vitro kinetic analysis showed that the Km value for campesterol was 9 times lower than that for campestanol, and that the catalytic efficiency (Kcat/Km) for campesterol was 325 times higher than that for campestanol [PMID 16460510]. In Arabidopsis seedlings, the concentration of campesterol was found to be 58 times higher than that of campestanol. Taken together it suggests that campesterol is the major substrate of CYP90B1 and that the C-22 hydroxylation branch is the main route of brassinosteroid biosynthesis in plants (at least in Arabidopsis) [PMID 16460510]. Additional shortcuts by C-23 hydroxylation have also been detected recently [PMID 17138693].
